EMBL GEMs Thioalkalivibrio nitratireducens DSM 14787: Amino Acid Metabolism
Organism: Thioalkalivibrio nitratireducens DSM 14787
3 reactions and 3 genes.
The model file names no subsystems; reactions are grouped by the subsystem or pathway that their identifiers have in BiGG, VMH, KEGG or MetaCyc, so a group may be only a fragment of its pathway.

1. L-alanine dehydrogenase, EC 1.4.1.1
   L-Alanine + H2O + NAD+ -> H+ + NADH + Ammonium + Pyruvate  (cytosol)
   Genes: WP_015259797.1

2. Ornithine transacetylase, EC 2.3.1.35
   N2-Acetyl-L-ornithine + L-Glutamate <-> N-Acetyl-L-glutamate + Ornithine  (cytosol)
   Genes: WP_015259346.1

3. Phosphoserine:homoserine phosphotransferase
   L-Homoserine + O-Phospho-L-serine -> O-Phospho-L-homoserine + L-Serine  (cytosol)
   Genes: WP_015257157.1

Genes: WP_015259797.1, WP_015259346.1, WP_015257157.1